L-proline biosynthesis in Ignatzschineria ureiclastica

Class: Amino-acid biosynthesis. Proteins placed by automatic annotation (unreviewed entries).

Sub-pathway: L-glutamate 5-semialdehyde from L-glutamate
Step 1 of 2: glutamate 5-kinase (EC 2.7.2.11). Genes: proB (DC083_06760, A0A2U2ADR4)
  L-glutamate + ATP = L-glutamyl 5-phosphate + ADP [RHEA:14877]
Step 2 of 2: glutamate-5-semialdehyde dehydrogenase (EC 1.2.1.41). Genes: proA (DC083_03350, A0A2U2AFR4)
  L-glutamate 5-semialdehyde + phosphate + NADP(+) = L-glutamyl 5-phosphate + NADPH + H(+) [RHEA:19541]

Sub-pathway: L-proline from L-glutamate 5-semialdehyde
Step 1 of 1: pyrroline-5-carboxylate reductase (EC 1.5.1.2). Genes: proC (DC083_01545, A0A2U2AGW4)
  L-proline + NADP(+) = (S)-1-pyrroline-5-carboxylate + NADPH + 2 H(+) [RHEA:14109]
  L-proline + NAD(+) = (S)-1-pyrroline-5-carboxylate + NADH + 2 H(+) [RHEA:14105]
